Transport, Outer Membrane in Erwinia oleae DAPP PG531
Subsystem of EMBL GEMs Erwinia oleae DAPP PG531, a genome-scale metabolic model of Erwinia oleae DAPP PG531. It holds 37 reactions and 28 genes.
The model file names no subsystems; reactions are grouped by the subsystem or pathway that their identifiers have in BiGG, VMH, KEGG or MetaCyc, so a group may be only a fragment of its pathway.

1. 4-Hydroxybenzoate transport (extracellular) (4HBZtex)
   4-Hydroxybenzoate [extracellular space] <-> 4-Hydroxybenzoate [periplasm]
   Genes: WP_034949109.1

2. N-acetylneuraminate transport via diffusion (extracellular to periplasm) (ACNAMtex)
   N-Acetylneuraminate [extracellular space] <-> N-Acetylneuraminate [periplasm]
   Genes: WP_034916039.1 or WP_034949703.1

3. Adenosine transport via diffusion (extracellular to periplasm) (ADNtex)
   Adenosine [extracellular space] <-> Adenosine [periplasm]
   Genes: WP_034949521.1

4. Arsenate transporter (extracellular to periplasm) (ASO4tex)
   Arsenate [extracellular space] <-> Arsenate [periplasm]
   Genes: WP_034949109.1

5. Butanol transport via diffusion (extracellular to periplasm) (BTOHtex)
   Butanol [extracellular space] <-> Butanol [periplasm]
   Genes: WP_034949109.1

6. Benzoate transport via diffusion (extracellular to periplasm) (BZtex)
   Benzoate [extracellular space] <-> Benzoate [periplasm]
   Genes: WP_034949109.1

7. CHOLS LPAREN ex RPAREN (CHOLS_ex)
   Choline sulfate [extracellular space] <-> Choline sulfate [periplasm]

8. Chloramphenicol transport via TolC system (CMtpp)
   Chloramphenicol [periplasm] + H+ [periplasm] -> H+ [cytosol] + Chloramphenicol [extracellular space]
   Genes: (WP_034912825.1 and WP_034912827.1 and WP_034943346.1) or (WP_034912827.1 and WP_034943346.1 and WP_034943894.1) or (WP_034912827.1 and WP_034943346.1 and WP_034947137.1) or (WP_034912827.1 and WP_034943894.1 and WP_034945840.1)

9. Deoxyadenosine transport via diffusion (extracellular to periplasm) (DADNtex)
   Deoxyadenosine [extracellular space] <-> Deoxyadenosine [periplasm]
   Genes: WP_034949521.1

10. Deoxycytidine transport via diffusion (extracellular to periplasm) (DCYTtex)
   Deoxycytidine [extracellular space] <-> Deoxycytidine [periplasm]
   Genes: WP_034949521.1

11. Fatty acid (dodecanoate) transport via facilitated irreversible diffusion (extracellular to periplasm) (DDCAtexi)
   Dodecanoate (n-C12:0) [extracellular space] -> Dodecanoate (n-C12:0) [periplasm]
   Genes: WP_034916202.1

12. Doxorubicin transport via TolC system (DOXRBCNtpp)
   Doxorubicin [periplasm] + H+ [periplasm] -> H+ [cytosol] + Doxorubicin [extracellular space]
   Genes: (WP_034912825.1 and WP_034912827.1 and WP_034943346.1) or (WP_034912827.1 and WP_034943346.1 and WP_034943894.1) or (WP_034912827.1 and WP_034943346.1 and WP_034947137.1) or (WP_034912827.1 and WP_034943894.1 and WP_034945840.1)

13. Deoxyuridine transport via diffusion (extracellular to periplasm) (DURItex)
   Deoxyuridine [extracellular space] <-> Deoxyuridine [periplasm]
   Genes: WP_034949521.1

14. Fe-enterobactin transport via ton system (extracellular) (FEENTERtonex)
   Fe-enterobactin [extracellular space] + H+ [periplasm] -> H+ [cytosol] + Fe-enterobactin [periplasm]
   Genes: WP_034915151.1 and WP_034916999.1 and WP_034947233.1 and WP_072016820.1

15. Ferroxamine transport via ton system (extracellular) (FEOXAMtonex)
   Ferroxamine [extracellular space] + H+ [periplasm] -> H+ [cytosol] + Ferroxamine [periplasm]
   Genes: (WP_034915151.1 and WP_034916999.1 and WP_034943983.1 and WP_072016820.1) or (WP_034915151.1 and WP_034916999.1 and WP_034947942.1 and WP_072016820.1) or (WP_034915151.1 and WP_034916999.1 and WP_051936973.1 and WP_072016820.1) or (WP_034915151.1 and WP_034916999.1 and WP_051937405.1 and WP_072016820.1)

16. Fusidic acid transport via TolC system (FUSAtpp)
   Fusidic acid [periplasm] + H+ [periplasm] -> H+ [cytosol] + Fusidic acid [extracellular space]
   Genes: (WP_034912825.1 and WP_034912827.1 and WP_034943346.1) or (WP_034912827.1 and WP_034943346.1 and WP_034943894.1) or (WP_034912827.1 and WP_034943346.1 and WP_034947137.1) or (WP_034912827.1 and WP_034943894.1 and WP_034945840.1)

17. Guanine transport via diffusion (extracellular to periplasm) (GUAtex)
   Guanine [extracellular space] <-> Guanine [periplasm]
   Genes: WP_034949109.1 or WP_034949521.1

18. Hexadecanoate transport via facilitated irreversible diffusion (extracellular to periplasm) (HDCAtexi)
   Hexadecanoate (n-C16:0) [extracellular space] -> Hexadecanoate (n-C16:0) [periplasm]
   Genes: WP_034916202.1

19. Hexadecenoate transport via facilitated irreversible diffusion (extracellular to periplasm) (HDCEAtexi)
   Hexadecenoate (n-C16:1) [extracellular space] -> Hexadecenoate (n-C16:1) [periplasm]
   Genes: WP_034916202.1

20. 4-hydroxyphenylacetate transport via diffusion (extracellular to periplasm) (HPAtex)
   4-Hydroxyphenylacetate [extracellular space] <-> 4-Hydroxyphenylacetate [periplasm]
   Genes: WP_034912695.1 or WP_034914394.1 or WP_034916039.1 or WP_034917988.1 or WP_034944215.1 or WP_034948996.1 or WP_034949703.1

21. Isobutyrate transport via diffusion (extracellular to periplasm) (IBTtex)
   Isobutyrate [extracellular space] <-> Isobutyrate [periplasm]
   Genes: WP_034949109.1

22. Inosine transport via diffusion (extracellular to periplasm) (INStex)
   Inosine [extracellular space] <-> Inosine [periplasm]
   Genes: WP_034949521.1

23. Minocycline transport via TolC system (MINCYCtpp)
   H+ [periplasm] + Minocycline [periplasm] -> H+ [cytosol] + Minocycline [extracellular space]
   Genes: (WP_034912825.1 and WP_034912827.1 and WP_034943346.1) or (WP_034912827.1 and WP_034943346.1 and WP_034943894.1) or (WP_034912827.1 and WP_034943346.1 and WP_034947137.1) or (WP_034912827.1 and WP_034943894.1 and WP_034945840.1)

24. Nitrogen exchange, diffusion (extra-organism to periplasm) (N2tex)
   Nitrogen [extracellular space] <-> Nitrogen [periplasm]
   Genes: WP_034949109.1

25. Octadecanoate transport via facilitated irreversible diffusion (extracellular to periplasm) (OCDCAtexi)
   Octadecanoate (n-C18:0) [extracellular space] -> Octadecanoate (n-C18:0) [periplasm]
   Genes: WP_034916202.1

26. Octadecenoate (n-C18:1) transport via facilitated irreversible diffusion (extracellular to periplasm) (OCDCEAtexi)
   Octadecenoate (n-C18:1) [extracellular space] -> Octadecenoate (n-C18:1) [periplasm]
   Genes: WP_034916202.1

27. Oxalate:Formate antiporter (extracellular to periplasm) (OXFOtex)
   Oxalate [extracellular space] <-> Oxalate [periplasm]
   Genes: WP_034949109.1

28. Salmochelin S4 Fe III transport via ton system extracellular (SALCHS4FEtonex)
   H+ [periplasm] + Salmochelin-S4-Fe-III [extracellular space] -> H+ [cytosol] + Salmochelin-S4-Fe-III [periplasm]
   Genes: (WP_034915151.1 and WP_034916999.1 and WP_034943009.1 and WP_072016820.1) or (WP_034915151.1 and WP_034916999.1 and WP_034947233.1 and WP_072016820.1) or (WP_034918248.1 and WP_034944394.1 and WP_034945414.1 and WP_034947233.1)

29. Toluene  outer membrane porin transport (TOLtex)
   Toluene [extracellular space] <-> Toluene [periplasm]
   Genes: WP_034949109.1

30. Tetradecanoate transport via facilitated irreversible diffusion (extracellular to periplasm) (TTDCAtexi)
   Tetradecanoate (n-C14:0) [extracellular space] -> Tetradecanoate (n-C14:0) [periplasm]
   Genes: WP_034916202.1

31. Tetradecenoate transport via facilitated irreversible diffusion (extracellular to periplasm) (TTDCEAtexi)
   Tetradecenoate (n-C14:1) [extracellular space] -> Tetradecenoate (n-C14:1) [periplasm]
   Genes: WP_034916202.1

32. Tetracycline transport via TolC system (TTRCYCtpp)
   H+ [periplasm] + Tetracycline [periplasm] -> H+ [cytosol] + Tetracycline [extracellular space]
   Genes: (WP_034912825.1 and WP_034912827.1 and WP_034943346.1) or (WP_034912827.1 and WP_034943346.1 and WP_034943894.1) or (WP_034912827.1 and WP_034943346.1 and WP_034947137.1) or (WP_034912827.1 and WP_034943894.1 and WP_034945840.1)

33. Uridine transport via diffusion (extracellular to periplasm) (URItex)
   Uridine [extracellular space] <-> Uridine [periplasm]
   Genes: WP_034949521.1

34. Novobiocin transport via diffusion (extracellular to periplasm) (NOVBCNtex)
   Novobiocin [extracellular space] <-> Novobiocin [periplasm]
   Genes: none (spontaneous)

35. Novobiocin transport via TolC system (NOVBCNtpp)
   H+ [periplasm] + Novobiocin [periplasm] -> H+ [cytosol] + Novobiocin [extracellular space]
   Genes: (WP_034912825.1 and WP_034912827.1 and WP_034943346.1) or (WP_034912827.1 and WP_034943346.1 and WP_034943894.1) or (WP_034912827.1 and WP_034943346.1 and WP_034947137.1) or (WP_034912827.1 and WP_034943894.1 and WP_034945840.1)

36. Rifampin transport via diffusion (extracellular to periplasm) (RFAMPtex)
   Rifampin [extracellular space] <-> Rifampin [periplasm]
   Genes: none (spontaneous)

37. Rifampin transport via TolC system (RFAMPtpp)
   H+ [periplasm] + Rifampin [periplasm] -> H+ [cytosol] + Rifampin [extracellular space]
   Genes: (WP_034912825.1 and WP_034912827.1 and WP_034943346.1) or (WP_034912827.1 and WP_034943346.1 and WP_034943894.1) or (WP_034912827.1 and WP_034943346.1 and WP_034947137.1) or (WP_034912827.1 and WP_034943894.1 and WP_034945840.1)